Oxidoreductases: acting on a peroxide as acceptor (EC 1.11) in the metabolic network rhea_PHANO of Phaeosphaeria nodorum (strain SN15 / ATCC MYA-4574 / FGSC 10173) (Glume blotch fungus) (Parastagonospora nodorum)

- catalase peroxidase: AH2 + H2O2 <=> A + 2 H2O [generic compartment 1]. Genes: SNOG_13840. EC 1.11.1.21
- catalase peroxidase: 2 H2O2 <=> O2 + 2 H2O [generic compartment 1]. Genes: SNOG_13840. EC 1.11.1.21
